Solute transport > primary active transport > V-type ATPase complex
Oryza sativa ssp. indica, MapMan bin assignment (PLAZA 5.0)

Identifier: 24.1.1
Parent bin: Solute transport > primary active transport
Child terms with annotated genes: Solute transport > primary active transport > V-type ATPase complex > membrane V0 subcomplex (10); Solute transport > primary active transport > V-type ATPase complex > peripheral V1 subcomplex (12); Solute transport > primary active transport > V-type ATPase complex > assembly factor (VMA21) (2)

Solute transport > primary active transport > V-type ATPase complex > membrane V0 subcomplex (10):
- OsR498G0101425200.01
- OsR498G1119484400.01
- OsR498G1018295100.01
- OsR498G1221019400.01
- OsR498G0305587100.01
- OsR498G0102745100.01
- OsR498G0204088600.01
- OsR498G0509572800.01
- OsR498G0101518900.01
- OsR498G0102276700.01

Solute transport > primary active transport > V-type ATPase complex > peripheral V1 subcomplex (12):
- OsR498G0100443200.01
- OsR498G0101691900.01
- OsR498G0101869700.01
- OsR498G0203071300.01
- OsR498G0205034100.01
- OsR498G0407530700.01
- OsR498G0409363300.01
- OsR498G0511053100.01
- OsR498G0511447000.01
- OsR498G0612797000.01
- OsR498G0613112200.01
- OsR498G0714536900.01

Solute transport > primary active transport > V-type ATPase complex > assembly factor (VMA21) (2):
- OsR498G0407950900.01
- OsR498G0409267500.01
